Organism: Thiospirillum jenense. Proteins placed by automatic annotation (unreviewed entries).

Sub-pathway: L-glutamate 5-semialdehyde from L-glutamate
Step 1 of 2: glutamate 5-kinase (EC 2.7.2.11). Genes: proB (HUK38_05185, A0A839HEL7)
  L-glutamate + ATP = L-glutamyl 5-phosphate + ADP [RHEA:14877]
Step 2 of 2: glutamate-5-semialdehyde dehydrogenase (EC 1.2.1.41). Genes: proA (HUK38_12150, A0A839HKG8)
  L-glutamate 5-semialdehyde + phosphate + NADP(+) = L-glutamyl 5-phosphate + NADPH + H(+) [RHEA:19541]

Sub-pathway: L-proline from L-glutamate 5-semialdehyde
Step 1 of 1: pyrroline-5-carboxylate reductase (EC 1.5.1.2). Genes: proC (HUK38_03675, A0A839HE86)
  L-proline + NAD(+) = (S)-1-pyrroline-5-carboxylate + NADH + 2 H(+) [RHEA:14105]
  L-proline + NADP(+) = (S)-1-pyrroline-5-carboxylate + NADPH + 2 H(+) [RHEA:14109]

Pathway: L-proline biosynthesis (amino-acid biosynthesis) in Thiospirillum jenense.
